# Secondary metabolism > terpenoids > carotenoid biosynthesis > apocarotenoids

Organism: Capsicum annuum
Source: MapMan bin assignment (PLAZA 5.0)

Secondary metabolism > terpenoids > carotenoid biosynthesis > apocarotenoids > class-CCD1 carotenoid cleavage dioxygenase (2):
- CAN.G219.7
- CAN.G219.8

Secondary metabolism > terpenoids > carotenoid biosynthesis > apocarotenoids > class-CCD4 carotenoid cleavage dioxygenase (2):
CAN.G1026.4, CAN.G396.3

Secondary metabolism > terpenoids > carotenoid biosynthesis > apocarotenoids > zaxinone synthase (ZAS) (3):
CAN.G335.8, CAN.G309.89, CAN.G792.2

Identifier: 9.1.6.3
Parent bin: Secondary metabolism > terpenoids > carotenoid biosynthesis
Child terms with annotated genes: Secondary metabolism > terpenoids > carotenoid biosynthesis > apocarotenoids > class-CCD1 carotenoid cleavage dioxygenase (2); Secondary metabolism > terpenoids > carotenoid biosynthesis > apocarotenoids > class-CCD4 carotenoid cleavage dioxygenase (2); Secondary metabolism > terpenoids > carotenoid biosynthesis > apocarotenoids > zaxinone synthase (ZAS) (3)
